Taurine and hypotaurine metabolism in unclassified Lachnospiraceae (metagenomic species pangenome msp_0887)
Subsystem of Gut microbiome atlas model msp_0887, a genome-scale metabolic model of unclassified Lachnospiraceae (metagenomic species pangenome msp_0887). It holds 3 reactions.
The model file names no subsystems; reactions are grouped by the subsystem or pathway that their identifiers have in BiGG, VMH, KEGG or MetaCyc, so a group may be only a fragment of its pathway.

reaction | equation | compartment | EC | gene rule | PMID
Acetyl-CoA:orthophosphate acetyltransferase | Phosphate + Acetyl-CoA + H+ ⇌ CoA + Acetylphosphate | cytosol | 2.3.1.8 | - | -
ATP:acetate phosphotransferase | ADP + Acetylphosphate → ATP + Acetate + H+ | cytosol | 2.7.2.1, 2.7.2.15 | - | -
rxn01758 | H2O + NAD + 3-Sulfinoalanine → NADH + H+ + L-Cysteate | cytosol | - | - | -